Alpha-ribazole biosynthesis in Mycobacterium parascrofulaceum ATCC BAA-614

Class: Nucleoside biosynthesis. Proteins placed by automatic annotation (unreviewed entries).

Sub-pathway: alpha-ribazole from 5,6-dimethylbenzimidazole
Step 1 of 2: nicotinate-nucleotide--dimethylbenzimidazole phosphoribosyltransferase (EC 2.4.2.21). Genes: cobT (HMPREF0591_1967, D5P723)
  5,6-dimethylbenzimidazole + nicotinate beta-D-ribonucleotide = alpha-ribazole 5'-phosphate + nicotinate + H(+) [RHEA:11196]
